L-tryptophan biosynthesis in Mycolicibacterium chubuense

Class: Amino-acid biosynthesis. Proteins placed by automatic annotation (unreviewed entries).

Sub-pathway: L-tryptophan from chorismate
Step 1 of 5: anthranilate synthase (EC 4.1.3.27). Genes: trpE (MCHUDSM44219_01918, A0A0J6WE91)
  chorismate + L-glutamine = anthranilate + pyruvate + L-glutamate + H(+) [RHEA:21732]
Step 2 of 5: anthranilate phosphoribosyltransferase (EC 2.4.2.18). Genes: trpD (MCHUDSM44219_05240, A0A0J6VM62)
  N-(5-phospho-beta-D-ribosyl)anthranilate + diphosphate = 5-phospho-alpha-D-ribose 1-diphosphate + anthranilate [RHEA:11768]
Step 3 of 5: phosphoribosylanthranilate isomerase (EC 5.3.1.24); 1-(5-phosphoribosyl)-5-[(5-phosphoribosylamino)methylideneamino]imidazole-4-carboxamide isomerase (EC 5.3.1.16). Genes: priA_2 (MCHUDSM44219_01913, A0A0J6WE87)
  N-(5-phospho-beta-D-ribosyl)anthranilate = 1-(2-carboxyphenylamino)-1-deoxy-D-ribulose 5-phosphate [RHEA:21540]
  1-(5-phospho-beta-D-ribosyl)-5-[(5-phospho-beta-D-ribosylamino)methylideneamino]imidazole-4-carboxamide = 5-[(5-phospho-1-deoxy-D-ribulos-1-ylimino)methylamino]-1-(5-phospho-beta-D-ribosyl)imidazole-4-carboxamide [RHEA:15469]
Step 4 of 5: indole-3-glycerol-phosphate synthase (EC 4.1.1.48). Genes: trpC (MCHUDSM44219_01920, A0A0J6WIN5)
  1-(2-carboxyphenylamino)-1-deoxy-D-ribulose 5-phosphate + H(+) = (1S,2R)-1-C-(indol-3-yl)glycerol 3-phosphate + CO2 + H2O [RHEA:23476]
Step 5 of 5: tryptophan synthase (EC 4.2.1.20). Genes: trpA (MCHUDSM44219_01922, A0A0J6WG99), trpB (MCHUDSM44219_01921, A0A0J6WHQ3)
  (1S,2R)-1-C-(indol-3-yl)glycerol 3-phosphate + L-serine = D-glyceraldehyde 3-phosphate + L-tryptophan + H2O [RHEA:10532]
